# Protein biosynthesis > ribosome biogenesis > small ribosomal subunit (SSU) > SSU processome > pre-40S ribosomal subunit nuclear assembly > assembly factor (UTP14)

Organism: Manihot esculenta
Source: MapMan bin assignment (MapMan store resource 540)

Genes assigned to this bin (1):
- LOC110612705 (uncharacterized protein C57A7.06)

Identifier: 17.1.3.2.1.11
Parent bin: Protein biosynthesis > ribosome biogenesis > small ribosomal subunit (SSU) > SSU processome > pre-40S ribosomal subunit nuclear assembly
